A KEGG organism pathway
Organism: Pseudodesulfovibrio nedwellii (Prokaryotes > Bacteria > Thermodesulfobacteriota > Pseudodesulfovibrio)
Genes are placed on KEGG's reference pathway by orthology. The organism may not use every step.

Reactions
* (2S,3R)-3-Hydroxybutane-1,2,3-tricarboxylate <=> Succinate. (2S,3R)-3-Hydroxybutane-1,2,3-tricarboxylate <=> Pyruvate + Succinate (R00409, EC 4.1.3.30). Catalysed by methylisocitrate lyase: bcpA (SYK_15350).
* Propanoyl-CoA <=> Propionyladenylate. Propionyladenylate + CoA <=> AMP + Propanoyl-CoA (R00926, EC 6.2.1.1). Catalysed by acetyl-CoA synthetase: acs (SYK_26140), acsA (SYK_26450), SYK_27270.
* Propionyladenylate <=> Propanoate. ATP + Propanoate <=> Diphosphate + Propionyladenylate (R01354, EC 6.2.1.1). Catalysed by acetyl-CoA synthetase: acs, acsA, SYK_27270.
* Propanoate <=> Propanoyl-CoA. ATP + Propanoate + CoA <=> ADP + Orthophosphate + Propanoyl-CoA (R00920, EC 6.2.1.13). Catalysed by acetate---CoA ligase (ADP-forming): SYK_15410, SYK_27620, SYK_31360.
* Propanoyl phosphate <=> Propanoyl-CoA. Propanoyl-CoA + Orthophosphate <=> Propanoyl phosphate + CoA (R00921, EC 2.3.1.8). Catalysed by phosphate acetyltransferase: pta_1 (SYK_05480), pta_2 (SYK_11520).
* Enzyme N6-(dihydrolipoyl)lysine => Enzyme N6-(lipoyl)lysine. Enzyme N6-(dihydrolipoyl)lysine + NAD+ <=> Enzyme N6-(lipoyl)lysine + NADH + H+ (R07618, EC 1.8.1.4). Catalysed by dihydrolipoyl dehydrogenase: lpdA (SYK_00250).
* Propanoate <=> Propanoyl phosphate. ATP + Propanoate <=> ADP + Propanoyl phosphate (R01353, EC 2.7.2.1). Catalysed by acetate kinase: ackA_1 (SYK_05470), ackA_2 (SYK_11530).
* Acetyl-CoA => Malonyl-CoA. ATP + Acetyl-CoA + HCO3- <=> ADP + Orthophosphate + Malonyl-CoA (R00742, EC 6.4.1.2). Catalysed by acetyl-CoA carboxylase carboxyl transferase subunit alpha: SYK_01840, SYK_07450.
* Succinate <=> Succinyl-CoA. ATP + Succinate + CoA <=> ADP + Orthophosphate + Succinyl-CoA (R00405, EC 6.2.1.5). Catalysed by succinyl-CoA synthetase alpha subunit: sucCD (SYK_04910).
* Glycerone phosphate => Methylglyoxal. Glycerone phosphate <=> Methylglyoxal + Orthophosphate (R01016, EC 4.2.3.3). Catalysed by methylglyoxal synthase: mgsA (SYK_15360).

The pathway described above: Propanoate metabolism - Pseudodesulfovibrio nedwellii
KEGG pathway pnw00640
Class: Metabolism > Carbohydrate metabolism
